# Phytohormone action > signalling peptides > CRP (cysteine-rich-peptide) category > EPF/EPFL-peptide activity

Organism: Zea mays
Source: MapMan bin assignment (MapMan store resource 537)

Phytohormone action > signalling peptides > CRP (cysteine-rich-peptide) category > EPF/EPFL-peptide activity > EPF/EPFL-precursor polypeptide (16):
- LOC103645875 (Protein EPIDERMAL PATTERNING FACTOR 2)
- LOC100216643 (EPIDERMAL PATTERNING FACTOR-like protein 6)
- LOC100276078 (EPIDERMAL PATTERNING FACTOR-like protein 1)
- LOC100501067 (EPIDERMAL PATTERNING FACTOR-like protein 3)
- LOC100276967 (uncharacterized LOC100276967)
- LOC103641715 (uncharacterized LOC103641715)
- LOC100278247 (uncharacterized LOC100278247)
- Zm00001d031199
- LOC103650856 (EPIDERMAL PATTERNING FACTOR-like protein 9)
- LOC100384386 (uncharacterized LOC100384386)
- LOC103653195 (uncharacterized LOC103653195)
- LOC100278711 (EPIDERMAL PATTERNING FACTOR-like protein 1)
- LOC103639579 (EPIDERMAL PATTERNING FACTOR-like protein 4)
- LOC100276718 (EPIDERMAL PATTERNING FACTOR-like protein 6)
- LOC100275730 (uncharacterized LOC100275730)
- LOC100278334 (EPIDERMAL PATTERNING FACTOR-like protein 6)

Phytohormone action > signalling peptides > CRP (cysteine-rich-peptide) category > EPF/EPFL-peptide activity > ERF-peptide receptor (ER) (3):
LOC100193598, LOC100383941, LOC100279811

Phytohormone action > signalling peptides > CRP (cysteine-rich-peptide) category > EPF/EPFL-peptide activity > EPF-peptide co-receptor (TMM) (1):
LOC103652578

Identifier: 11.10.2.3
Parent bin: Phytohormone action > signalling peptides > CRP (cysteine-rich-peptide) category
Child terms with annotated genes: Phytohormone action > signalling peptides > CRP (cysteine-rich-peptide) category > EPF/EPFL-peptide activity > EPF/EPFL-precursor polypeptide (16); Phytohormone action > signalling peptides > CRP (cysteine-rich-peptide) category > EPF/EPFL-peptide activity > ERF-peptide receptor (ER) (3); Phytohormone action > signalling peptides > CRP (cysteine-rich-peptide) category > EPF/EPFL-peptide activity > EPF-peptide co-receptor (TMM) (1)
